farnesene biosynthesis

Organism: Triticum urartu
Source: WheataCyc enzyme list, placed on PMN pathways by enzyme name (computationally predicted pathway/genome database)

Identifier: PWY-5725
Pathway class: Generation of Precursor Metabolites and Energy; Sesquiterpenoid Biosynthesis
Linked pathways: (2E,6E)-farnesyl diphosphate -> trans, trans-farnesyl diphosphate biosynthesis
Evidence in the reference record: experimental
References: PMID 15918888

Summary (from the reference record of this pathway):
Farnesenes are a group of closely related sesquiterpenoids and occur as α- and β- isomers. The α-farnesene can exist in four isomeric forms, (E,E)-α-farnesene, (E,Z), (Z,Z), and (Z,E)-α-farnesene, of these, the most abundant one is (E,E)-alpha;-farnesene. (E,E)-α-farnesene is produced by a number of plant tissues in response to herbivory, wounding, pathogen and general defense [PMID 15896363] and it is emitted as an attractant in codling moth and is a sex pheromone in mice [PMID 1798765]. There is also evidence for differential levels of α-farnesene emissions from the flowers of various ecotypes of Arabidopsis, but it is unclear whether this is the E,E or E,Z form of the compound [PMID 15918888]. (E)-β-farnesene is regarded as an alarm pheromone of aphids and wild potato (S. barthaultii) releases this compound from its trichomes as a defense against aphids. This compound can also be detected in the set of volatiles emitted from Arabidopsis flowers [PMID 15918888]. Biosynthesis of (E,E)-α-farnesene has been extensively studied in apples as they result in a serious physiological condition called scald, affecting the commercial aspects of fruit storage and saleability [PMID 14740213]. Accumulation of (E,E)-α-farnesene is in the the epidermal and hypodermal cell layers of fruits, and high levels are reported in the epicuticular coating of scald-susceptible apples during the first weeks of storage [PMID 14740213]. Farnesenes are synthesized via the mevalonate pathway I through trans, trans-farnesyl diphosphate biosynthesis and the final rate limiting enzyme (farnesene synthase) converts (2E,6E)-farnesyl diphosphate into farnesene.

Reactions in order:
1. (2E,6E)-farnesyl diphosphate => (E,E)-α-farnesene + diphosphate (EC 4.2.3.46; RXN-8574)
   no enzyme is linked to this step in the database
2. (2E,6E)-farnesyl diphosphate => (E)-β-farnesene + diphosphate (EC 4.2.3.47; RXN-8422)
   enzyme: (E)-beta-farnesene synthase, encoded by TuG1812G0200004777.01, TuG1812G0200004778.01
3. (2E,6E)-farnesyl diphosphate => (Z,E)-α-farnesene + diphosphate (EC 4.2.3; RXN-8931)
   no enzyme is linked to this step in the database
   follows step 1

Genes (2): TuG1812G0200004777.01, TuG1812G0200004778.01
